MapMan bin: Lipid metabolism > glycerolipid biosynthesis > phosphatidylcholine > acyl-CoA:lysophosphatidylcholine acyltransferase
Species: Ananas comosus
Database: MapMan bin assignment (PLAZA 5.0)
Identifier: 5.2.5.6
Parent bin: Lipid metabolism > glycerolipid biosynthesis > phosphatidylcholine

Genes assigned to this bin (1):
- LOC109707739 (lysophospholipid acyltransferase 1-like)
